Organism: Oryza sativa Japonica Group
Source: MapMan bin assignment (MapMan store resource 541)

Methylation (13):
LOC4348007 LOC4343346 LOC4332851 LOC4331181 LOC4332209 LOC4332841 LOC9266224 LOC4348215 LOC_Os07g46720 LOC4332840 LOC4331056 LOC9271200 LOC125752050

Pseudouridylation (7):
- LOC4331652 (putative ribosomal large subunit pseudouridine synthase SVR1, chloroplastic)
- LOC4332935 (H/ACA ribonucleoprotein complex subunit 4)
- LOC4336736 (H/ACA ribonucleoprotein complex subunit 4)
- LOC4339246 (H/ACA ribonucleoprotein complex non-core subunit NAF1)
- LOC4344029 (H/ACA ribonucleoprotein complex subunit 4)
- LOC4350782 (putative H/ACA ribonucleoprotein complex subunit 1-like protein 1)
- LOC9269830 (H/ACA ribonucleoprotein complex subunit 3-like protein)

MapMan bin: Protein biosynthesis > ribosome biogenesis > rRNA biosynthesis > post-transcriptional rRNA modification
Identifier: 17.1.1.2
Parent bin: Protein biosynthesis > ribosome biogenesis > rRNA biosynthesis
Child terms with annotated genes: Protein biosynthesis > ribosome biogenesis > rRNA biosynthesis > post-transcriptional rRNA modification > methylation (13); Protein biosynthesis > ribosome biogenesis > rRNA biosynthesis > post-transcriptional rRNA modification > pseudouridylation (7)
